Thiamine diphosphate biosynthesis in Flavobacterium frigoris

Class: Cofactor biosynthesis. Proteins placed by automatic annotation (unreviewed entries).

Sub-pathway: thiamine phosphate from 4-amino-2-methyl-5-diphosphomethylpyrimidine and 4-methyl-5-(2-phosphoethyl)-thiazole
Step 1 of 1: thiamine phosphate synthase (EC 2.5.1.3). Genes: thiE (SAMN05444355_102436, A0A1H9GB66)
  4-methyl-5-(2-phosphooxyethyl)-thiazole + 4-amino-2-methyl-5-(diphosphooxymethyl)pyrimidine + H(+) = thiamine phosphate + diphosphate [RHEA:22328]
  2-[(2R,5Z)-2-carboxy-4-methylthiazol-5(2H)-ylidene]ethyl phosphate + 4-amino-2-methyl-5-(diphosphooxymethyl)pyrimidine + 2 H(+) = thiamine phosphate + CO2 + diphosphate [RHEA:47844]
  2-(2-carboxy-4-methylthiazol-5-yl)ethyl phosphate + 4-amino-2-methyl-5-(diphosphooxymethyl)pyrimidine + 2 H(+) = thiamine phosphate + CO2 + diphosphate [RHEA:47848]

Sub-pathway: thiamine diphosphate from thiamine phosphate
Step 1 of 1: thiamine-phosphate kinase (EC 2.7.4.16). Genes: thiL (SAMN05444355_101409, A0A1H9D921)
  thiamine phosphate + ATP = thiamine diphosphate + ADP [RHEA:15913]

Not placed at a step:
Member: phosphomethylpyrimidine synthase (EC 4.1.99.17). Genes: thiC (SAMN05444355_102433, A0A1H9GAW4)
  5-amino-1-(5-phospho-beta-D-ribosyl)imidazole + S-adenosyl-L-methionine = 4-amino-2-methyl-5-(phosphooxymethyl)pyrimidine + CO + 5'-deoxyadenosine + formate + L-methionine + 3 H(+) [RHEA:24840]
Member: thiazole synthase (EC 2.8.1.10). Genes: thiG (SAMN05444355_102437, A0A1H9GBA0)
  [ThiS sulfur-carrier protein]-C-terminal-Gly-aminoethanethioate + 2-iminoacetate + 1-deoxy-D-xylulose 5-phosphate = [ThiS sulfur-carrier protein]-C-terminal Gly-Gly + 2-[(2R,5Z)-2-carboxy-4-methylthiazol-5(2H)-ylidene]ethyl phosphate + 2 H2O + H(+) [RHEA:26297]
